Organism: Geosporobacter subterraneus DSM 17957. Proteins placed by automatic annotation (unreviewed entries).

Member: UDP-N-acetylglucosamine diphosphorylase (EC 2.7.7.23); glucosamine-1-phosphate N-acetyltransferase (EC 2.3.1.157). Genes: glmU (SAMN02745975_00999, A0A1M6FGT9)
  N-acetyl-alpha-D-glucosamine 1-phosphate + UTP + H(+) = UDP-N-acetyl-alpha-D-glucosamine + diphosphate [RHEA:13509]
  alpha-D-glucosamine 1-phosphate + acetyl-CoA = N-acetyl-alpha-D-glucosamine 1-phosphate + CoA + H(+) [RHEA:13725]

Pathway: LPS lipid A biosynthesis (bacterial outer membrane biogenesis) in Geosporobacter subterraneus DSM 17957.
